Cytoskeleton organisation > microfilament network
Punica granatum, MapMan bin assignment (PLAZA 5.0)

Identifier: 20.2
Parent bin: Cytoskeleton organisation
Child terms with annotated genes: Cytoskeleton organisation > microfilament network > actin filament protein (10); Cytoskeleton organisation > microfilament network > actin polymerisation (58); Cytoskeleton organisation > microfilament network > actin organisation (5); Cytoskeleton organisation > microfilament network > myosin microfilament-based motor protein activities (20); Cytoskeleton organisation > microfilament network > actin-membrane compartment interaction (9)

Cytoskeleton organisation > microfilament network > actin filament protein (10):
PGR142G4365, PGR044G2194, PGR119G1346, PGR142G1717, PGR042G1752, PGR119G0885, PGR102G0544, PGR102G3348, PGR142G3717, PGR031G2291

Cytoskeleton organisation > microfilament network > actin polymerisation (58):
PGR031G3356, PGR083G1338, PGR142G0148, PGR083G1923, PGR031G2436, PGR004G2697, PGR102G2457, PGR042G2296, PGR042G1177, PGR083G1334, PGR044G0213, PGR031G1727, PGR109G0002, PGR004G2703, PGR142G1999, PGR004G2734, PGR042G3469, PGR044G0165, PGR102G1183, PGR142G0378, PGR004G0473, PGR142G2510, PGR142G1341, PGR103G0004, PGR083G1826,
PGR083G1629, PGR042G1042, PGR083G1103, PGR044G0608, PGR102G0020, PGR042G1272, PGR142G0134, PGR004G1773, PGR044G2322, PGR004G2020, PGR031G3077, PGR044G1189, PGR031G3047, PGR031G0613, PGR067G0003, PGR142G1300, PGR142G2635, PGR083G1534, PGR031G3743, PGR102G2022, PGR142G0617, PGR142G2036, PGR083G0869, PGR042G1446, PGR142G4422,
PGR119G1639, PGR042G1245, PGR102G3376, PGR042G0374, PGR142G1196, PGR102G1803, PGR102G1998, PGR004G0612

Cytoskeleton organisation > microfilament network > actin organisation (5):
PGR142G0501, PGR119G2089, PGR142G1190, PGR102G3237, PGR142G2010

Cytoskeleton organisation > microfilament network > myosin microfilament-based motor protein activities (20):
PGR083G1041, PGR083G0827, PGR004G2288, PGR042G0670, PGR119G1809, PGR102G2620, PGR142G1822, PGR031G1990, PGR031G1156, PGR004G0651, PGR044G0143, PGR044G1709, PGR102G1109, PGR142G0182, PGR004G2550, PGR142G3215, PGR142G0570, PGR119G0535, PGR142G4272, PGR031G0542

Cytoskeleton organisation > microfilament network > actin-membrane compartment interaction (9):
PGR004G1249, PGR031G2648, PGR031G2813, PGR044G0675, PGR044G2527, PGR047G0006, PGR102G2955, PGR119G0264, PGR142G0092
